Path2Models BMID000000141028: Glucosinolate biosynthesis
Organism: Arthroderma benhamiae (strain ATCC MYA-4681 / CBS 112371)
3 reactions and 3 genes.
The model assigns no subsystems; reactions are grouped by the KEGG pathway of their KEGG reaction, so a group may be only a fragment of its pathway. Arrows are two-way because the pipeline did not curate directions.

1. L-Valine:2-oxoglutarate aminotransferase, EC 2.6.1.42, 2.6.1.6
   3-methyl-2-oxobutanoate + L-glutamate <-> L-valine zwitterion + 2-oxoglutarate  (intracellular)
   Genes: ARB_01483 or ARB_02672 or ARB_02756

2. L-Isoleucine:2-oxoglutarate aminotransferase, EC 2.6.1.42, 2.6.1.67
   2-oxoglutarate + L-isoleucine zwitterion <-> (S)-3-methyl-2-oxovalerate + L-glutamate  (intracellular)
   Genes: ARB_01483 or ARB_02672 or ARB_02756

3. L-Leucine:2-oxoglutarate aminotransferase, EC 2.6.1.42, 2.6.1.6, 2.6.1.67
   4-methyl-2-oxopentanoate + L-glutamate <-> L-leucine zwitterion + 2-oxoglutarate  (intracellular)
   Genes: ARB_01483 or ARB_02672 or ARB_02756

Genes: ARB_01483, ARB_02672, ARB_02756